# Protein modification > phosphorylation > protein serine/threonine phosphatase superfamily > PPP Fe-Zn-dependent phosphatase families > PP4-class phosphatase complex > catalytic component PP4c

Organism: Brassica rapa
Source: MapMan bin assignment (PLAZA 5.0)

Genes assigned to this bin (1):
- BraA03t14756Z

Identifier: 18.4.25.1.3.1
Parent bin: Protein modification > phosphorylation > protein serine/threonine phosphatase superfamily > PPP Fe-Zn-dependent phosphatase families > PP4-class phosphatase complex
